A KEGG organism pathway
Organism: Shewanella sedimentimangrovi (Prokaryotes > Bacteria > other Gammaproteobacteria > Shewanella)
Genes are placed on KEGG's reference pathway by orthology. The organism may not use every step.
Only part of this genome's gene assignments is listed here.

Reaction sequence 1:
1. Oxaloacetate + Propanoyl-CoA <=> 2-Methylcitrate. 2-Methylcitrate + CoA <=> Propanoyl-CoA + Oxaloacetate + H2O (R00931, EC 2.3.3.5). Catalysed by 2-methylcitrate synthase: prpC (JYB85_17235).
2. 2-Methylcitrate => 2-Methyl-trans-aconitate. 2-Methylcitrate <=> 2-Methyl-trans-aconitate + H2O (R11263, EC 4.2.1.117). Catalysed by 2-methylcitrate dehydratase (2-methyl-trans-aconitate forming): acnD (JYB85_17240).
3. 2-Methyl-trans-aconitate <=> (Z)-But-2-ene-1,2,3-tricarboxylate (R11264, EC 5.3.3.-). Catalysed by 2-methylaconitate isomerase: prpF (JYB85_17245).
4. (Z)-But-2-ene-1,2,3-tricarboxylate <=> (2S,3R)-3-Hydroxybutane-1,2,3-tricarboxylate. (2S,3R)-3-Hydroxybutane-1,2,3-tricarboxylate <=> (Z)-But-2-ene-1,2,3-tricarboxylate + H2O (R04425, EC 4.2.1.99). Catalysed by aconitate hydratase 2 / 2-methylisocitrate dehydratase: acnB (JYB85_16820).
5. (2S,3R)-3-Hydroxybutane-1,2,3-tricarboxylate <=> Succinate. (2S,3R)-3-Hydroxybutane-1,2,3-tricarboxylate <=> Pyruvate + Succinate (R00409, EC 4.1.3.30). Catalysed by isocitrate/methylisocitrate lyase: aceA (JYB85_12550); methylisocitrate lyase: prpB (JYB85_17230).
6. Succinate => Fumarate. Quinone + Succinate <=> Hydroquinone + Fumarate (R02164, EC 1.3.5.1). Catalysed by succinate dehydrogenase flavoprotein subunit: sdhA (JYB85_07170); succinate dehydrogenase iron-sulfur subunit: JYB85_07175; succinate dehydrogenase cytochrome b subunit: sdhC (JYB85_07160); succinate dehydrogenase membrane anchor subunit: sdhD (JYB85_07165).
7. Fumarate => (S)-Malate. (S)-Malate <=> Fumarate + H2O (R01082, EC 4.2.1.2). Catalysed by fumarate hydratase, class I: JYB85_09450; fumarate hydratase, class II: JYB85_03895.
8. (S)-Malate => Oxaloacetate. (S)-Malate + NAD+ <=> Oxaloacetate + NADH + H+ (R00342, EC 1.1.1.37). Catalysed by malate dehydrogenase: mdh (JYB85_15025).

Further reactions:
- Propenoyl-CoA <=> 3-Hydroxypropionyl-CoA. 3-Hydroxypropionyl-CoA <=> Propenoyl-CoA + H2O (R03045, EC 4.2.1.17). Catalysed by 3-hydroxyacyl-CoA dehydrogenase / enoyl-CoA hydratase / 3-hydroxybutyryl-CoA epimerase: fadJ (JYB85_11390); 3-hydroxyacyl-CoA dehydrogenase / enoyl-CoA hydratase / 3-hydroxybutyryl-CoA epimerase / enoyl-CoA isomerase: fadB (JYB85_00095).
- 3-Oxopropanoate => Acetyl-CoA. 3-Oxopropanoate + CoA + NAD+ <=> Acetyl-CoA + CO2 + NADH + H+ (R00705, EC 1.2.1.18, 1.2.1.27). Catalysed by malonate-semialdehyde dehydrogenase (acetylating) / methylmalonate-semialdehyde dehydrogenase: JYB85_05950.
- 3-Oxopropanoate => Acetyl-CoA. 3-Oxopropanoate + CoA + NADP+ <=> Acetyl-CoA + CO2 + NADPH + H+ (R00706, EC 1.2.1.18). Catalysed by malonate-semialdehyde dehydrogenase (acetylating) / methylmalonate-semialdehyde dehydrogenase: JYB85_05950.
- Propanoyl-CoA <=> Propionyladenylate. Propionyladenylate + CoA <=> AMP + Propanoyl-CoA (R00926, EC 6.2.1.1). Catalysed by acetyl-CoA synthetase: acs (JYB85_10305).
- Propionyladenylate <=> Propanoate. ATP + Propanoate <=> Diphosphate + Propionyladenylate (R01354, EC 6.2.1.1). Catalysed by acetyl-CoA synthetase: acs.
- Propanoyl phosphate <=> Propanoyl-CoA. Propanoyl-CoA + Orthophosphate <=> Propanoyl phosphate + CoA (R00921, EC 2.3.1.8). Catalysed by phosphate acetyltransferase: pta (JYB85_11085).
- 2-Oxobutanoate <=> Propanoyl-CoA. 2-Oxobutanoate + CoA <=> Propanoyl-CoA + Formate (R06987, EC 2.3.1.54). Catalysed by formate C-acetyltransferase: pflB (JYB85_11065).
- Thiamin diphosphate + 2-Oxobutanoate => 2-(alpha-Hydroxypropyl)thiamine diphosphate. 2-Oxobutanoate + Thiamin diphosphate <=> 2-(alpha-Hydroxypropyl)thiamine diphosphate + CO2 (R10996, EC 1.2.4.4). Catalysed by 2-oxoisovalerate dehydrogenase E1 component subunit alpha: JYB85_09305; 2-oxoisovalerate dehydrogenase E1 component subunit beta: JYB85_09300; 2-oxoisovalerate dehydrogenase E1 component: JYB85_03510.
- 2-(alpha-Hydroxypropyl)thiamine diphosphate + Enzyme N6-(lipoyl)lysine <=> Enzyme N6-(S-propyldihydrolipoyl)lysine + Thiamin diphosphate (R10997, EC 1.2.4.4). Catalysed by 2-oxoisovalerate dehydrogenase E1 component subunit alpha: JYB85_09305; 2-oxoisovalerate dehydrogenase E1 component subunit beta: JYB85_09300; 2-oxoisovalerate dehydrogenase E1 component: JYB85_03510.
- Enzyme N6-(S-propyldihydrolipoyl)lysine => Enzyme N6-(dihydrolipoyl)lysine + Propanoyl-CoA. Propanoyl-CoA + Enzyme N6-(dihydrolipoyl)lysine <=> CoA + Enzyme N6-(S-propyldihydrolipoyl)lysine (R10998, EC 2.3.1.168). Catalysed by 2-oxoisovalerate dehydrogenase E2 component (dihydrolipoyl transacylase): JYB85_09295.
- Enzyme N6-(dihydrolipoyl)lysine => Enzyme N6-(lipoyl)lysine. Enzyme N6-(dihydrolipoyl)lysine + NAD+ <=> Enzyme N6-(lipoyl)lysine + NADH + H+ (R07618, EC 1.8.1.4). Catalysed by dihydrolipoyl dehydrogenase: lpdA (JYB85_16845).
- Propanoate <=> Propanoyl phosphate. ATP + Propanoate <=> ADP + Propanoyl phosphate (R01353, EC 2.7.2.1). Catalysed by acetate kinase: JYB85_11080.
- beta-Alanine <=> 3-Oxopropanoate. beta-Alanine + 2-Oxoglutarate <=> 3-Oxopropanoate + L-Glutamate (R00908, EC 2.6.1.19). Catalysed by 4-aminobutyrate aminotransferase / (S)-3-amino-2-methylpropionate transaminase / 5-aminovalerate transaminase: gabT (JYB85_03600).
- Acetyl-CoA => Malonyl-CoA. ATP + Acetyl-CoA + HCO3- <=> ADP + Orthophosphate + Malonyl-CoA (R00742, EC 6.4.1.2). Catalysed by acetyl-CoA carboxylase biotin carboxyl carrier protein: accB (JYB85_16680).
- (S)-Methylmalonate semialdehyde => Propanoyl-CoA. (S)-Methylmalonate semialdehyde + CoA + NAD+ <=> Propanoyl-CoA + CO2 + NADH + H+ (R00935, EC 1.2.1.27). Catalysed by malonate-semialdehyde dehydrogenase (acetylating) / methylmalonate-semialdehyde dehydrogenase: JYB85_05950.
- Succinate <=> Succinyl-CoA. ATP + Succinate + CoA <=> ADP + Orthophosphate + Succinyl-CoA (R00405, EC 6.2.1.5). Catalysed by succinyl-CoA synthetase alpha subunit: sucD (JYB85_07195); succinyl-CoA synthetase beta subunit: sucC (JYB85_07190).

Name of this pathway: Propanoate metabolism - Shewanella sedimentimangrovi
KEGG pathway ssem00640
Class: Metabolism > Carbohydrate metabolism

Modules complete in this genome:
- Methylcitrate cycle (M00982)
